ZPR1
Organism: Homo sapiens

Predicted complexes listed under this subunit:
1. ZPR1, NEU4 [hu.MAP2]
2. ZPR1, RNF183 [hu.MAP3]
3. ZPR1, NEU4, RNF183 [hu.MAP3]
4. ZPR1, FAM228A, RNF183 [hu.MAP3]